Organism: Populus trichocarpa
Source: PlantRegMap
Method: promoter motif matches that lie in conserved elements or pass the FunTFBS conservation filter

Targets with a functional binding site (FunTFBS) (78):
Potri.001G031800, Potri.001G039000, Potri.001G040400, Potri.001G102400, Potri.001G107600, Potri.001G182900, Potri.001G271200, Potri.001G271700, Potri.001G454600, Potri.002G002400, Potri.002G029100, Potri.002G039100, Potri.002G100700, Potri.003G050100, Potri.003G167800, Potri.003G214500, Potri.004G051000, Potri.004G084200, Potri.004G190500, Potri.005G000400, Potri.005G000700, Potri.005G138100, Potri.005G223200, Potri.006G018500, Potri.006G065300,
Potri.006G084800, Potri.007G038200, Potri.007G048000, Potri.007G078000, Potri.008G131700, Potri.008G161100, Potri.009G065300, Potri.009G066100, Potri.010G048400, Potri.010G078400, Potri.010G098200, Potri.010G116500, Potri.010G176200, Potri.010G202600, Potri.010G216000, Potri.010G244700, Potri.011G017200, Potri.011G052700, Potri.011G092700, Potri.011G157700, Potri.011G163400, Potri.012G034200, Potri.012G037900, Potri.012G041900, Potri.012G061500,
Potri.012G079600, Potri.012G081100, Potri.012G084300, Potri.012G115900, Potri.012G137900, Potri.013G058700, Potri.014G005000, Potri.014G034900, Potri.014G055100, Potri.014G063800, Potri.014G124200, Potri.014G130600, Potri.014G167800, Potri.014G185600, Potri.015G021200, Potri.015G026400, Potri.015G129300, Potri.017G070000, Potri.017G105400, Potri.017G105600, Potri.017G105800, Potri.018G028700, Potri.018G078800, Potri.019G033900, Potri.T047400,
Potri.T048600, Potri.T073500, Potri.T129100

Targets with a motif in a conserved element (254):
Potri.001G001300, Potri.001G007600, Potri.001G013300, Potri.001G021400, Potri.001G047400, Potri.001G083900, Potri.001G094700, Potri.001G096200, Potri.001G107700, Potri.001G109200, Potri.001G132200, Potri.001G156600, Potri.001G161000, Potri.001G167800, Potri.001G173700, Potri.001G205400, Potri.001G208700, Potri.001G243400, Potri.001G258300, Potri.001G258900, Potri.001G276200, Potri.001G304000, Potri.001G316000, Potri.001G317300, Potri.001G370900,
Potri.001G371600, Potri.001G391100, Potri.001G418300, Potri.001G460000, Potri.001G460100, Potri.002G029500, Potri.002G091900, Potri.002G104500, Potri.002G124000, Potri.002G128100, Potri.002G199600, Potri.002G213100, Potri.002G243300, Potri.003G009200, Potri.003G033100, Potri.003G037000, Potri.003G037400, Potri.003G039600, Potri.003G040000, Potri.003G049000, Potri.003G083800, Potri.003G085900, Potri.003G092800, Potri.003G122700, Potri.004G002400,
Potri.004G003800, Potri.004G044300, Potri.004G047600, Potri.004G062900, Potri.004G129100, Potri.004G141400, Potri.004G163100, Potri.005G058000, Potri.005G110300, Potri.005G112800, Potri.005G132300, Potri.005G132500, Potri.005G132700, Potri.005G132800, Potri.005G132900, Potri.005G133100, Potri.005G165200, Potri.005G186900, Potri.005G208900, Potri.005G209000, Potri.005G227700, Potri.005G229400, Potri.006G000500, Potri.006G025400, Potri.006G042000,
Potri.006G044800, Potri.006G052500, Potri.006G067900, Potri.006G083200, Potri.006G087800, Potri.006G094600, Potri.006G102700, Potri.006G110500, Potri.006G132500, Potri.006G154500, Potri.006G160700, Potri.006G167600, Potri.006G188700, Potri.006G205600, Potri.006G209400, Potri.006G218200, Potri.006G247600, Potri.006G271400, Potri.007G000600, Potri.007G043300, Potri.007G056000, Potri.007G067800, Potri.007G087700, Potri.007G096100, Potri.008G002600,
Potri.008G005100, Potri.008G010700, Potri.008G014800, Potri.008G040200, Potri.008G046700, Potri.008G051900, Potri.008G056000, Potri.008G065500, Potri.008G110100, Potri.008G126700, Potri.008G132100, Potri.008G135700, Potri.008G137300, Potri.008G138700, Potri.008G139000, Potri.008G152800, Potri.008G165700, Potri.008G166000, Potri.008G189700, Potri.008G191600, Potri.008G198000, Potri.008G207300, Potri.008G208700, Potri.008G223900, Potri.008G224400,
Potri.008G224500, Potri.008G224600, Potri.009G005900, Potri.009G034900, Potri.009G053500, Potri.009G054000, Potri.009G076100, Potri.009G093400, Potri.009G099300, Potri.009G124700, Potri.009G154400, Potri.010G004200, Potri.010G005600, Potri.010G041400, Potri.010G054700, Potri.010G056500, Potri.010G066800, Potri.010G072900, Potri.010G103500, Potri.010G117800, Potri.010G120600, Potri.010G125000, Potri.010G180200, Potri.010G191900, Potri.010G192000,
Potri.010G197700, Potri.010G230700, Potri.010G231100, Potri.011G007400, Potri.011G042200, Potri.011G072000, Potri.011G086800, Potri.011G113600, Potri.011G113800, Potri.011G156300, Potri.012G001800, Potri.012G031600, Potri.012G037800, Potri.012G039300, Potri.012G041200, Potri.012G064900, Potri.012G092400, Potri.012G121000, Potri.012G125300, Potri.013G013600, Potri.013G028800, Potri.013G050600, Potri.013G070000, Potri.013G070200, Potri.013G089800,
Potri.013G105600, Potri.013G108200, Potri.013G115500, Potri.013G135900, Potri.013G139300, Potri.013G139400, Potri.013G139500, Potri.013G147500, Potri.014G018800, Potri.014G025200, Potri.014G034600, Potri.014G034700, Potri.014G036400, Potri.014G043800, Potri.014G052800, Potri.014G062000, Potri.014G072700, Potri.014G085400, Potri.014G165600, Potri.014G185400, Potri.014G185700, Potri.014G186600, Potri.014G192900, Potri.015G018900, Potri.015G037800,
Potri.015G048000, Potri.015G101900, Potri.015G142100, Potri.015G145500, Potri.015G147200, Potri.016G040500, Potri.016G086200, Potri.016G101100, Potri.016G123700, Potri.016G133700, Potri.017G001100, Potri.017G014500, Potri.017G014600, Potri.017G046100, Potri.017G046400, Potri.017G048800, Potri.017G060500, Potri.017G078600, Potri.017G095100, Potri.018G031100, Potri.018G032300, Potri.018G047300, Potri.018G048700, Potri.018G053700, Potri.018G065200,
Potri.018G068400, Potri.018G070900, Potri.018G071600, Potri.018G081300, Potri.018G083300, Potri.018G085300, Potri.018G085400, Potri.018G101400, Potri.018G103500, Potri.018G139600, Potri.019G028400, Potri.019G036000, Potri.019G080400, Potri.019G083600, Potri.019G090300, Potri.019G107800, Potri.019G130300, Potri.019G133200, Potri.T006600, Potri.T006700, Potri.T044400, Potri.T140800, Potri.T140900, Potri.T141000, Potri.T141200,
Potri.T154800, Potri.T159800, Potri.T159900, Potri.T171000

Regulon: Potri.001G094800 targets
